MapMan bin: Chromatin organisation > post-translational histone modification > histone deacetylation > HD1 histone deacetylase family > class-I histone deacetylase activities
Species: Actinidia chinensis
Database: MapMan bin assignment (PLAZA 5.0)
Identifier: 12.3.2.1.1
Parent bin: Chromatin organisation > post-translational histone modification > histone deacetylation > HD1 histone deacetylase family
Child terms with annotated genes: Chromatin organisation > post-translational histone modification > histone deacetylation > HD1 histone deacetylase family > class-I histone deacetylase activities > HDA9-PWR deacetylation complex (14); Chromatin organisation > post-translational histone modification > histone deacetylation > HD1 histone deacetylase family > class-I histone deacetylase activities > SNL-HDA19 histone deacetylase complex (13); Chromatin organisation > post-translational histone modification > histone deacetylation > HD1 histone deacetylase family > class-I histone deacetylase activities > histone deacetylase (HDA8) (6)

Chromatin organisation > post-translational histone modification > histone deacetylation > HD1 histone deacetylase family > class-I histone deacetylase activities > HDA9-PWR deacetylation complex (14):
Actinidia03044, Actinidia03045, Actinidia03046, Actinidia03813, Actinidia03814, Actinidia08029, Actinidia08030, Actinidia08031, Actinidia08243, Actinidia21249, Actinidia22667, Actinidia37091, Actinidia38262, Actinidia38263

Chromatin organisation > post-translational histone modification > histone deacetylation > HD1 histone deacetylase family > class-I histone deacetylase activities > SNL-HDA19 histone deacetylase complex (13):
Actinidia09575, Actinidia14577, Actinidia15536, Actinidia17098, Actinidia19123, Actinidia19941, Actinidia27375, Actinidia29840, Actinidia31448, Actinidia33744, Actinidia36575, Actinidia38024, Actinidia40395

Chromatin organisation > post-translational histone modification > histone deacetylation > HD1 histone deacetylase family > class-I histone deacetylase activities > histone deacetylase (HDA8) (6):
Actinidia15536 Actinidia35480 Actinidia37091 Actinidia19123 Actinidia25113 Actinidia17098
